Protein modification > glycosylation > O-linked glycosylation > serine/threonine O-linked glycosylation > N-acetylglucosamine transferase (SEC)
Miscanthus sinensis, MapMan bin assignment (PLAZA 5.0)

Identifier: 18.1.2.2.2
Parent bin: Protein modification > glycosylation > O-linked glycosylation > serine/threonine O-linked glycosylation

Genes assigned to this bin (4):
- Misin07G347800
- Misin08G137200
- Misin06G365800
- Misin05G374900
